Organism: Glossina pallidipes. Proteins placed by automatic annotation (unreviewed entries).

Sub-pathway: D-ribose 5-phosphate from beta-D-ribopyranose
Step 2 of 2: ribokinase (EC 2.7.1.15). Genes: GPAI043966 (A0A1B0AFE2)
  D-ribose + ATP = D-ribose 5-phosphate + ADP + H(+) [RHEA:13697]

Pathway: D-ribose degradation (carbohydrate metabolism) in Glossina pallidipes.
